Pathway: Valine, leucine and isoleucine degradation - Thermodesulfatator indicus
KEGG pathway tid00280
Organism: Thermodesulfatator indicus (Prokaryotes > Bacteria > Thermodesulfobacteriota > Thermodesulfatator)
Projected from a reference pathway through KEGG orthologs, so not all of it need apply to this organism.
Class: Metabolism > Amino acid metabolism

Reactions
  L-Leucine <=> 4-Methyl-2-oxopentanoate. L-Leucine + 2-Oxoglutarate <=> 4-Methyl-2-oxopentanoate + L-Glutamate (R01090, EC 2.6.1.42). Catalysed by branched-chain amino acid aminotransferase: Thein_1369.
  L-Valine <=> 3-Methyl-2-oxobutanoic acid. L-Valine + 2-Oxoglutarate <=> 3-Methyl-2-oxobutanoic acid + L-Glutamate (R01214, EC 2.6.1.42). Catalysed by branched-chain amino acid aminotransferase: Thein_1369.
  L-Isoleucine <=> (S)-3-Methyl-2-oxopentanoic acid. L-Isoleucine + 2-Oxoglutarate <=> (S)-3-Methyl-2-oxopentanoic acid + L-Glutamate (R02199, EC 2.6.1.42). Catalysed by branched-chain amino acid aminotransferase: Thein_1369.

Compounds on the reference map, across all species
Acetyl-CoA; Thiamin diphosphate; Succinyl-CoA; Propanoyl-CoA; L-Leucine; 3-Methyl-2-oxobutanoic acid; Acetoacetate; L-Valine; 4-Methyl-2-oxopentanoate; Acetoacetyl-CoA; 2-Methyl-3-oxopropanoate; (S)-3-Hydroxy-3-methylglutaryl-CoA; L-Isoleucine; 2-Methylpropanoyl-CoA; (S)-3-Methyl-2-oxopentanoic acid; (S)-Methylmalonyl-CoA; (R)-3-Amino-2-methylpropanoate; (R)-Methylmalonyl-CoA; Methylmalonate; 3-Methylbutanoyl-CoA; 3-Methylcrotonyl-CoA; 3-Methylglutaconyl-CoA; L-3-Aminoisobutanoate; 2-Methylacetoacetyl-CoA; 2-Methylbut-2-enoyl-CoA; 2-Methylprop-2-enoyl-CoA; (2S,3S)-3-Hydroxy-2-methylbutanoyl-CoA; Branched chain fatty acid; 3-Hydroxyisovaleryl-CoA; (S)-3-Hydroxyisobutyryl-CoA; (S)-3-Hydroxyisobutyrate; (S)-Methylmalonate semialdehyde; Enzyme N6-(lipoyl)lysine; Enzyme N6-(dihydrolipoyl)lysine; 3-Methyl-1-hydroxybutyl-ThPP; [Dihydrolipoyllysine-residue (2-methylpropanoyl)transferase] S-(3-methylbutanoyl)dihydrolipoyllysine; 2-Methyl-1-hydroxypropyl-ThPP; [Dihydrolipoyllysine-residue (2-methylpropanoyl)transferase] S-(2-methylpropanoyl)dihydrolipoyllysine; 2-Methyl-1-hydroxybutyl-ThPP; [Dihydrolipoyllysine-residue (2-methylpropanoyl)transferase] S-(2-methylbutanoyl)dihydrolipoyllysine; (S)-2-Methylbutanoyl-CoA; 3-Hydroxyisovalerate

Related pathways
  Citrate cycle (TCA cycle); Pyrimidine metabolism; Valine, leucine and isoleucine biosynthesis; Propanoate metabolism; Terpenoid backbone biosynthesis
